Organism: Sulfitobacter sabulilitoris. Proteins placed by automatic annotation (unreviewed entries).

Sub-pathway: 5-phospho-alpha-D-ribose 1-diphosphate from D-ribose 5-phosphate (route I)
Step 1 of 1: ribose-phosphate diphosphokinase (EC 2.7.6.1). Genes: prs (FDT80_07940, A0A5S3PM44)
  D-ribose 5-phosphate + ATP = 5-phospho-alpha-D-ribose 1-diphosphate + AMP + H(+) [RHEA:15609]

Not placed at a step:
Member: phosphopentomutase (EC 5.4.2.7). Genes: deoB (FDT80_07495, A0A5S3PLY1)
  alpha-D-ribose 1-phosphate = D-ribose 5-phosphate [RHEA:18793]
  2-deoxy-alpha-D-ribose 1-phosphate = 2-deoxy-D-ribose 5-phosphate [RHEA:27658]

Pathway: 5-phospho-alpha-D-ribose 1-diphosphate biosynthesis (metabolic intermediate biosynthesis) in Sulfitobacter sabulilitoris.
